Lipoprotein biosynthesis (N-acyl transfer) in Vreelandella aquamarina

Class: Protein modification. Proteins placed by automatic annotation (unreviewed entries).

Member: apolipoprotein N-acyltransferase (EC 2.3.1.269). Genes: lnt_2 (HMEPL2_38010, A0A1N6CTS8), lnt_1 (HMEPL2_25960, A0A6F8XF00)
  N-terminal S-1,2-diacyl-sn-glyceryl-L-cysteinyl-[lipoprotein] + a glycerophospholipid = N-acyl-S-1,2-diacyl-sn-glyceryl-L-cysteinyl-[lipoprotein] + a 2-acyl-sn-glycero-3-phospholipid + H(+) [RHEA:48228]
